# Coenzyme metabolism > iron-sulfur cluster assembly machinery

Organism: Musa acuminata
Source: MapMan bin assignment (PLAZA 5.0)

Coenzyme metabolism > iron-sulfur cluster assembly machinery > plastidial SUF system (19):
Ma01_g10960, Ma02_g21410, Ma03_g07200, Ma03_g14830, Ma03_g17790, Ma04_g09530, Ma04_g13150, Ma05_g06120, Ma06_g19140, Ma06_g20880, Ma08_g25850, Ma08_g29030, Ma09_g00270, Ma09_g02990, Ma10_g10940, Ma10_g14550, Ma11_g06190, Ma11_g18290, Ma11_g19210

Coenzyme metabolism > iron-sulfur cluster assembly machinery > mitochondrial ISC system (24):
Ma06_g36770, Ma06_g15490, Ma01_g20300, Ma09_g26380, Ma03_g12210, Ma09_g17560, Ma07_g18050, Ma03_g33600, Ma10_g08810, Ma04_g26470, Ma03_g09490, Ma07_g08270, Ma10_g08730, Ma06_g23590, Ma08_g33360, Ma09_g26770, Ma08_g16260, Ma10_g20630, Ma04_g29850, Ma10_g20430, Ma06_g10660, Ma01_g03910, Ma09_g21450, Ma06_g38280

Coenzyme metabolism > iron-sulfur cluster assembly machinery > cytosolic CIA system (12):
Ma09_g05900, Ma05_g28560, Ma03_g30470, Ma04_g38610, Ma10_g08020, Ma05_g03410, Ma03_g17880, Ma11_g20570, Ma07_g06850, Ma01_g05250, Ma08_g29320, Ma04_g03760

Coenzyme metabolism > iron-sulfur cluster assembly machinery > plastid-to-cytosol iron-sulfur cluster transfer (1):
Ma04_g23570

Identifier: 7.11
Parent bin: Coenzyme metabolism
Child terms with annotated genes: Coenzyme metabolism > iron-sulfur cluster assembly machinery > plastidial SUF system (19); Coenzyme metabolism > iron-sulfur cluster assembly machinery > mitochondrial ISC system (24); Coenzyme metabolism > iron-sulfur cluster assembly machinery > cytosolic CIA system (12); Coenzyme metabolism > iron-sulfur cluster assembly machinery > plastid-to-cytosol iron-sulfur cluster transfer (1)
